Dimethylallyl diphosphate biosynthesis in Fusarium acutatum

Class: Isoprenoid biosynthesis. Proteins placed by automatic annotation (unreviewed entries).

Sub-pathway: dimethylallyl diphosphate from isopentenyl diphosphate
Step 1 of 1: isopentenyl-diphosphate Delta-isomerase (EC 5.3.3.2). Genes: FACUT_8974 (A0A8H4JID6)
  isopentenyl diphosphate = dimethylallyl diphosphate [RHEA:23284]
